L-kynurenine degradation in Flavobacterium hydrocarbonoxydans

Class: Amino-acid degradation. Proteins placed by automatic annotation (unreviewed entries).

Sub-pathway: L-alanine and anthranilate from L-kynurenine
Step 1 of 1: kynureninase (EC 3.7.1.3). Genes: kynU (GON26_03335, A0A6I4NNX5)
  3-hydroxy-L-kynurenine + H2O = 3-hydroxyanthranilate + L-alanine + H(+) [RHEA:25143]
  L-kynurenine + H2O = anthranilate + L-alanine + H(+) [RHEA:16813]
